Nitrogen metabolism in Firmicutes bacterium CAG:176 (metagenomic species pangenome msp_0306)
Subsystem of Gut microbiome atlas model msp_0306, a genome-scale metabolic model of Firmicutes bacterium CAG:176 (metagenomic species pangenome msp_0306). It holds 5 reactions.
The model file names no subsystems; reactions are grouped by the subsystem or pathway that their identifiers have in BiGG, VMH, KEGG or MetaCyc, so a group may be only a fragment of its pathway.

reaction | equation | compartment | EC | gene rule | PMID
rxn00109: Ammonia:(acceptor) oxidoreductase | NADH + 2 H+ + Hydroxylamine → H2O + NAD + NH3 | cytosol | 1.7.1.10, 1.7.99.1 | - | -
rxn00388: Nitrile aminohydrolase | 2 H2O + R-CN ⇌ NH3 + Carboxylic acid | cytosol | 3.5.5.1, 3.5.5.2, 3.5.5.5, 3.5.5.7 | - | -
rxn01016: ATP:carbamate phosphotransferase | ADP + Carbamoylphosphate → ATP + H+ + Carbamate | cytosol | 2.7.2.2 | - | -
rxn14028: ammonium-hydroxide:NADP+ oxidoreductase | H2O + 3 NAD + NH4OH → 3 NADH + 3 H+ + Nitrite | cytosol | 1.7.1.4 | - | -
rxn14250: ethylnitronate:oxygen 2-oxidoreductase (nitrite-forming) | O2 + FMNH2 + Ethylnitronate → H2O + FMN + Acetaldehyde + Nitrite | cytosol | 1.13.12.16 | - | -